One subsystem of 244447 (GEMsforTrophicLevels), a genome-scale metabolic model of Cynoglossus semilaevis: 9 reactions and 18 genes.

- AKG + FADH2 -> 2-hydroxyglutarate + FAD in the cytosol. HMR_0718 (EC 1.1.99.2), encoded by l2hgdh.
- AKG + H+ + NADH -> 2-hydroxyglutarate + NAD+ in the cytosol. HMR_0719 (EC 1.1.1.95), encoded by phgdh.
- acetoacetate + ATP + CoA -> acetoacetyl-CoA + AMP + PPi in the cytosol. HMR_1436 (EC 6.2.1.16), encoded by aacs or ENSCSEG00000008673. PMID 4073493.
- acetoacetyl-CoA + CoA <-> 2 acetyl-CoA in the cytosol. HMR_1434 (EC 2.3.1.9), encoded by acat2. PMID 10064897, 10806397, 1121274, 11330060, 15733928, 1679347, 16927236, 17236799, 1735445, 1979337, 3194209, 6131897, 6378901, 7911016, 8241273.
- butyryl-CoA + FAD -> crotonyl-CoA + FADH2 in the mitochondria. HMR_3163 (EC 1.3.99.3), encoded by acad11 or acads or acad8 or acad9 or acadsb or acadm. PMID 13295225, 3597357.
- (R)-3-hydroxybutanoyl-CoA <-> crotonyl-CoA + H2O in the mitochondria. HMR_7709 (EC 4.2.1.55), encoded by echdc2.
- (R)-3-hydroxybutanoate + NAD+ <-> acetoacetate + H+ + NADH in the mitochondria. HMR_4461 (EC 1.1.1.30), encoded by bdh2 or bdh1. PMID 1639787, 3355176, 3705199, 475768, 719045, 7686368, 8608144, 8679568.
- acetoacetyl-CoA + acetyl-CoA + H2O -> CoA + H+ + HMG-CoA in the peroxisome. HMR_4604 (EC 2.3.3.10), encoded by hmgcs1. PMID 11087424, 11108725, 1358203, 7893153.
- 2-hydroxybutyrate + NAD+ <-> 2-oxobutyrate + H+ + NADH in the cytosol. HMR_5351 (EC 1.1.1.27), encoded by uevld or LOC103380556 or LOC103383025.

Subsystem: Butanoate metabolism